Pyridoxine 5'-phosphate biosynthesis in Phocaeicola coprocola

Class: Cofactor biosynthesis. Proteins placed by automatic annotation (unreviewed entries).

Sub-pathway: pyridoxine 5'-phosphate from D-erythrose 4-phosphate
Step 2 of 5: 4-phosphoerythronate dehydrogenase (EC 1.1.1.290). Genes: pdxB (DWY20_06045, A0A412GSJ7)
  4-phospho-D-erythronate + NAD(+) = (R)-3-hydroxy-2-oxo-4-phosphooxybutanoate + NADH + H(+) [RHEA:18829]
Step 3 of 5: phosphoserine transaminase (EC 2.6.1.52). Genes: serC (DWY20_09245, A0A412GKA6)
  4-(phosphooxy)-L-threonine + 2-oxoglutarate = (R)-3-hydroxy-2-oxo-4-phosphooxybutanoate + L-glutamate [RHEA:16573]
  O-phospho-L-serine + 2-oxoglutarate = 3-phosphooxypyruvate + L-glutamate [RHEA:14329]
Step 5 of 5: pyridoxine 5'-phosphate synthase (EC 2.6.99.2). Genes: pdxJ (DWY20_04740, A0A412GTX8)
  3-amino-2-oxopropyl phosphate + 1-deoxy-D-xylulose 5-phosphate = pyridoxine 5'-phosphate + phosphate + 2 H2O + H(+) [RHEA:15265]
